Protein neddylation in Sistotremastrum suecicum HHB10207 ss-3

Class: Protein modification. Proteins placed by automatic annotation (unreviewed entries).

Other members. Genes: SISSUDRAFT_1065331 (A0A165ZLL5), SISSUDRAFT_1091841 (A0A166IGC4)
